Prostaglandin biosynthesis in Toxoplasma gondii ME49

Class: Lipid metabolism. Proteins placed by automatic annotation (unreviewed entries).

Member: prostaglandin-E synthase (EC 5.3.99.3). Genes: TGME49_304660 (A0A125YQ14)
  prostaglandin H2 = prostaglandin E2 [RHEA:12893]
  prostaglandin H2 = (12S)-hydroxy-(5Z,8E,10E)-heptadecatrienoate + malonaldehyde [RHEA:48644]
